Organism: Thauera MZ1T, genome GCF_000021765.1 (Betaproteobacteria); 2 of 3 orthologous groups of one pathway present.

- SrkA, Homoserine kinase (COG2334; EC 2.7.1.39): TMZ1T_RS18495 (WP_012586162.1, 318 aa)
- ThrC, Threonine synthase (COG0498; EC 4.2.3.1): TMZ1T_RS12270 (WP_004304059.1, 487 aa)
Not found in this genome: ThrB (COG0083)

Pathway or system: Threonine biosynthesis.
